Pathway: Selenocompound metabolism - Nocardiopsis dassonvillei
KEGG pathway nda00450
Organism: Nocardiopsis dassonvillei (Prokaryotes > Bacteria > Actinomycetota > Nocardiopsis)
The steps and any description are KEGG's general ones. This genome's genes are matched to them by orthology.
Class: Metabolism > Metabolism of other amino acids

[Reactions]
  L-Selenocysteine => L-Alanine + Hydrogen selenide. L-Selenocysteine + Reduced acceptor <=> Hydrogen selenide + L-Alanine + Acceptor (R03599, EC 4.4.1.16). Catalysed by cysteine desulfurase / selenocysteine lyase: Ndas_2959.
  Selenate => Adenylyl selenate. ATP + Selenate <=> Diphosphate + Adenylyl selenate (R04929, EC 2.7.7.4). Catalysed by sulfate adenylyltransferase subunit 1: Ndas_3978; sulfate adenylyltransferase subunit 2: Ndas_3979; sulfate adenylyltransferase: Ndas_0065.
  L-Selenocysteine => L-Selenocystathionine. O-Phosphorylhomoserine + L-Selenocysteine <=> L-Selenocystathionine + Orthophosphate (R04944, EC 2.5.1.48). Catalysed by cystathionine gamma-synthase: Ndas_0085.
  Selenohomocysteine => L-Selenomethionine. Selenohomocysteine + 5-Methyltetrahydropteroyltri-L-glutamate <=> L-Selenomethionine + Tetrahydropteroyltri-L-glutamate (R09365, EC 2.1.1.13, 2.1.1.14). Catalysed by 5-methyltetrahydrofolate--homocysteine methyltransferase: Ndas_1549; 5-methyltetrahydropteroyltriglutamate--homocysteine methyltransferase: Ndas_0802.
  L-Selenomethionine => Selenomethionyl-tRNA(Met). ATP + L-Selenomethionine + tRNA(Met) <=> AMP + Diphosphate + Selenomethionyl-tRNA(Met) (R04773, EC 6.1.1.10). Catalysed by methionyl-tRNA synthetase: Ndas_4070.
  L-Selenocysteine => L-Selenocystathionine. O-Succinyl-L-homoserine + L-Selenocysteine <=> L-Selenocystathionine + Succinate (R04946, EC 2.5.1.48). Catalysed by cystathionine gamma-synthase: Ndas_0085.
  Selenite => Hydrogen selenide. Hydrogen selenide + 3 NADP+ + 3 H2O <=> Selenite + 3 NADPH + 5 H+ (R03596, EC 1.8.1.9). Catalysed by thioredoxin reductase (NADPH): Ndas_4859.
  Methylselenic acid => Methaneselenol. 2 NADPH + 2 H+ + Methylselenic acid <=> 2 NADP+ + 2 H2O + Methaneselenol (R09372, EC 1.8.1.9). Catalysed by thioredoxin reductase (NADPH): Ndas_4859.
